Organism: Ananas comosus
Source: MapMan bin assignment (PLAZA 5.0)

Genes assigned to this bin (1):
- LOC109723131 (mitochondrial pyruvate carrier 1)

MapMan bin: Solute transport > carrier-mediated transport > MPC pyruvate carrier complex > component MPC1
Identifier: 24.2.22.1
Parent bin: Solute transport > carrier-mediated transport > MPC pyruvate carrier complex
